A KEGG organism pathway
Organism: Bibersteinia trehalosi USDA-ARS-USMARC-189 (Prokaryotes > Bacteria > other Gammaproteobacteria > Bibersteinia)
The steps and any description are KEGG's general ones. This genome's genes are matched to them by orthology.

[Genes]
- F543_1790: Transcription-repair-coupling factor [K03723; EC 5.6.2.4]
- F543_13170: UvrABC system protein A [K03701]
- F543_13240: UvrABC system protein B [K03702]
- F543_16860: UvrABC system protein C [K03703]
- F543_16720: DNA helicase II [K03657; EC 5.6.2.4]
- F543_10910: DNA polymerase I (POL I) [K02335; EC 2.7.7.7]
- F543_17830: DNA ligase [K01972; EC 6.5.1.2]

This pathway is Nucleotide excision repair - Bibersteinia trehalosi USDA-ARS-USMARC-189.
KEGG pathway btrh03420
Class: Genetic Information Processing > Replication and repair
